Organism: Lotus japonicus
Source: PlantRegMap (part 1 of 2)
Method: promoter motif matches that lie in conserved elements or pass the FunTFBS conservation filter

Targets with a functional binding site (FunTFBS) (1088):
Lj2g3v0621620, Lj0g3v0080619, Lj4g3v3015160, Lj4g3v0037540, Lj0g3v0355479, Lj2g3v1550490, Lj3g3v3476800, Lj5g3v2149450, Lj0g3v0179039, Lj1g3v4729150, Lj2g3v0136420, Lj1g3v4763810, Lj0g3v0169229, Lj6g3v2259920, Lj3g3v3755430, Lj0g3v0164689, Lj0g3v0343849, Lj5g3v0841220, Lj0g3v0100669, Lj1g3v3317330, Lj1g3v2068720, Lj5g3v0670580, Lj0g3v0207729, Lj0g3v0250209, Lj3g3v1063680,
Lj0g3v0341099, Lj4g3v0772180, Lj3g3v2576080.3, Lj2g3v0914630, Lj3g3v0461070, Lj1g3v4435480, Lj1g3v3462890, Lj2g3v2124920, Lj3g3v2576830, Lj5g3v1205500, Lj4g3v2286030, Lj6g3v2006050, Lj1g3v0411400, Lj0g3v0322019, Ljchlorog3v0011490, Lj6g3v0227430, Lj4g3v1331350, Lj2g3v2161690, Lj5g3v1015240, Lj4g3v0708650, Lj6g3v0938190, Lj0g3v0258029, Lj0g3v0284679, Lj0g3v0133039, Lj2g3v2878320,
Lj2g3v0360370, Lj6g3v0056730, Lj1g3v4715200, Lj0g3v0345009, Lj3g3v2926330, Lj4g3v0633550, Lj1g3v0438940, Lj6g3v1887940, Lj1g3v4048440, Lj0g3v0273499, Lj2g3v0167110, Lj0g3v0160119, Lj1g3v2739210, Lj4g3v1635580, Lj0g3v0193909, Lj0g3v0164139, Lj1g3v0536860, Lj6g3v2156560, Lj4g3v0338140, Lj0g3v0360069, Lj0g3v0252999, Lj0g3v0026939, Lj4g3v0620290, Lj1g3v4834120, Lj0g3v0193229,
Lj4g3v1720880, Lj0g3v0032919, Lj0g3v0345699, Lj5g3v0868330, Lj1g3v1816560, Lj2g3v1296280, Lj2g3v1536120, Lj4g3v3014390, Lj5g3v1275060, Lj2g3v2843450, Lj5g3v1602260, Lj1g3v3556870, Lj0g3v0124499, Lj3g3v2927380, Lj0g3v0261649, Lj1g3v4955140, Lj3g3v0755670, Lj1g3v4237990, Lj1g3v3329000, Lj0g3v0012229, Lj1g3v2741270, Lj0g3v0265329, Lj0g3v0035769, Lj3g3v0424020, Lj0g3v0173009,
Lj1g3v4154930, Lj1g3v3465980, Lj0g3v0121509, Lj0g3v0319479, Lj4g3v2265110, Lj3g3v2576570, Lj4g3v2973670, Lj4g3v1107980, Lj1g3v3102660, Lj0g3v0016479, Lj0g3v0130669, Lj1g3v3381030, Lj5g3v1955120, Lj0g3v0049689, Lj5g3v0627070, Lj4g3v1331570, Lj6g3v0922040, Lj2g3v3318910, Lj5g3v1131830, Lj2g3v2647220, Lj6g3v0623120, Lj0g3v0039779, Lj0g3v0114719, Lj2g3v3320680, Lj2g3v0091170,
Lj2g3v0415300, Lj0g3v0159089, Ljchlorog3v0011110, Lj2g3v1034670.2, Lj0g3v0075429, Lj1g3v3975120, Lj0g3v0081809, Lj4g3v0938850, Lj5g3v1207850, Lj3g3v1061480, Lj6g3v0216950, Lj0g3v0345169, Lj0g3v0200359, Lj0g3v0315129, Lj0g3v0258859, Lj1g3v0162590, Lj1g3v1303730, Lj0g3v0169149, Lj2g3v0690150, Lj0g3v0159569, Lj1g3v2632960, Lj3g3v1313780, Lj1g3v0261250, Lj3g3v2995680, Lj1g3v4156000,
Lj0g3v0323539, Lj4g3v1881840, Lj2g3v0550000, Lj2g3v0661600, Lj2g3v1024250, Lj2g3v1034670, Lj5g3v1062520, Lj4g3v1288480, Lj0g3v0160199, Lj2g3v2103070, Lj2g3v3337350, Lj0g3v0336089, Lj0g3v0114709, Lj1g3v0329880, Lj4g3v1539290, Lj5g3v1875190, Lj0g3v0085179, Lj0g3v0011309, Lj0g3v0124839, Lj0g3v0000139, Lj3g3v3240010.2, Lj2g3v3121050, Lj1g3v0116390, Lj1g3v0244580, Lj0g3v0124389,
Lj4g3v0986760, Lj0g3v0255379, Lj6g3v0819100, Lj2g3v2558970, Lj1g3v0579520, Lj3g3v0950750, Lj2g3v0855260, Lj0g3v0217649, Lj1g3v0579490, Lj3g3v2661220, Lj0g3v0070359, Lj0g3v0316199, Lj0g3v0035829, Lj0g3v0129579, Lj1g3v0589790, Lj2g3v1729070, Lj0g3v0106379, Lj2g3v3106290, Lj1g3v4181240, Lj1g3v5060420, Lj4g3v2859530, Lj3g3v0950580, Lj0g3v0230059, Lj0g3v0113689, Lj0g3v0006149,
Lj5g3v0087400, Lj2g3v1550480, Lj1g3v2809460, Lj4g3v0686560, Lj0g3v0165709, Lj1g3v4864170, Lj1g3v3892370, Lj0g3v0299049, Lj2g3v1255060, Lj1g3v0112640, Lj1g3v4449200, Lj3g3v0428350, Lj0g3v0124529, Lj3g3v2576030, Lj4g3v0254340, Lj0g3v0236499, Lj5g3v0875400, Lj2g3v2220790, Lj4g3v2605840, Lj0g3v0198059, Lj4g3v2172780, Lj2g3v3058570, Lj5g3v2045530, Lj0g3v0101029, Lj4g3v1388370,
Lj2g3v0795770, Lj1g3v4727870, Lj0g3v0081319, Lj4g3v0336350, Lj0g3v0251589, Lj0g3v0006089, Lj2g3v0025920, Lj2g3v1058110, Lj0g3v0271889, Lj6g3v0469650, Lj6g3v1093600, Lj2g3v1020040, Lj0g3v0027019, Lj4g3v1303740, Lj4g3v0254350, Lj5g3v0616410, Lj1g3v3330570, Lj1g3v3904340, Lj1g3v1092700, Lj2g3v2339470, Lj2g3v1454990, Lj4g3v0073560, Lj0g3v0311429, Lj0g3v0164829, Lj0g3v0235759,
Lj4g3v0120020, Lj2g3v2915110, Lj6g3v1629910, Lj6g3v1653290, Lj2g3v2220780, Lj4g3v1073580, Lj3g3v0766100, Lj6g3v0216960, Lj2g3v0824680, Lj3g3v0679240, Lj0g3v0075719, Lj0g3v0156999, Lj2g3v1022120, Lj4g3v2095020, Lj0g3v0139209, Lj2g3v0914150, Lj1g3v4156070, Lj4g3v2539190, Lj1g3v1357880, Lj0g3v0201139, Lj0g3v0207739, Lj2g3v3337510, Lj0g3v0161039, Lj0g3v0049269, Lj0g3v0307339,
Lj0g3v0040619, Lj1g3v3330640, Lj2g3v0264030, Lj0g3v0331349, Lj0g3v0102029, Lj1g3v2125940, Lj3g3v0273620, Lj0g3v0083449, Lj0g3v0161479, Lj0g3v0229159, Lj4g3v1153010, Lj0g3v0244169, Lj0g3v0111909, Lj5g3v0878390, Lj0g3v0308759, Lj4g3v2820240, Lj0g3v0125619, Lj4g3v1331170, Lj0g3v0103399, Lj2g3v2315190, Lj4g3v1440850, Lj1g3v3417770, Lj0g3v0243669, Lj1g3v3404420, Lj1g3v3381020,
Lj0g3v0078249, Lj2g3v1068790, Lj6g3v1018320, Lj0g3v0288419, Lj0g3v0188179, Lj3g3v2038700, Lj4g3v2731450, Lj5g3v0539970, Lj6g3v0753090.2, Lj0g3v0174579, Lj1g3v1599140, Lj4g3v2820000, Lj0g3v0019819, Lj1g3v4340050, Lj4g3v1983400, Lj2g3v0604130, Lj2g3v2002100, Lj0g3v0285129, Lj0g3v0198709, Lj0g3v0332219, Lj2g3v3072940, Lj2g3v0635260, Lj1g3v3330650, Lj0g3v0111919, Lj2g3v2558960,
Lj3g3v0381750, Lj0g3v0082069, Lj4g3v0732800, Lj2g3v1925720, Lj0g3v0286199, Lj6g3v0057930, Lj3g3v0668960, Lj2g3v0635530, Lj3g3v1048920, Lj4g3v2489550, Lj5g3v1955630, Lj0g3v0019439, Lj0g3v0042149, Lj2g3v0781600, Lj0g3v0331579, Lj2g3v0632680, Lj0g3v0079129, Lj0g3v0250069, Lj5g3v1015760, Lj0g3v0286689, Lj0g3v0246529, Lj1g3v4315300, Lj0g3v0216909, Lj0g3v0236459, Lj0g3v0077269,
Lj5g3v1415380, Lj1g3v1092570, Lj1g3v3464960, Lj0g3v0316709, Lj0g3v0108179, Lj5g3v1533320, Lj0g3v0101859, Lj2g3v1012820, Lj4g3v0411580, Lj0g3v0001839, Lj2g3v2002770, Lj0g3v0107659, Lj0g3v0012159, Lj4g3v1316320, Lj0g3v0071529, Lj1g3v2634010, Lj1g3v2392260, Lj5g3v2302690, Lj0g3v0150269, Lj3g3v3386650, Lj5g3v1175620, Lj6g3v1693470, Lj0g3v0141089, Lj0g3v0159779, Lj0g3v0284259,
Lj0g3v0060649, Lj0g3v0316519, Lj6g3v2145420, Lj2g3v0136380, Lj0g3v0361509, Lj3g3v1666220, Lj0g3v0113699, Lj0g3v0011449, Lj0g3v0325049, Lj0g3v0091589, Lj0g3v0346159, Lj0g3v0196689, Lj6g3v1382290, Lj0g3v0310339, Lj0g3v0242069, Lj3g3v2515240, Lj0g3v0274749, Lj2g3v1984630, Lj3g3v1101630, Lj0g3v0160149, Lj2g3v3072930, Lj5g3v0540110, Lj0g3v0214449, Lj6g3v0000100, Lj5g3v0900880,
Lj0g3v0168619, Lj0g3v0152339, Lj4g3v0338150, Lj1g3v0786130, Lj2g3v0661550, Lj1g3v2153420, Lj4g3v1708630, Lj1g3v2822820, Lj2g3v0824660, Lj0g3v0090769, Lj0g3v0001809, Lj1g3v3891960, Lj5g3v0402720, Lj4g3v2526040, Lj3g3v3752330, Lj2g3v1560830, Lj2g3v0621180, Lj4g3v0072420, Lj0g3v0141809, Lj5g3v2149340, Lj0g3v0159609, Lj6g3v2207000, Lj3g3v3006200, Lj0g3v0248089, Lj4g3v0331600,
Lj2g3v2899920, Lj0g3v0355839, Lj0g3v0236939, Lj1g3v4202330, Lj3g3v3336100, Lj1g3v4317540, Lj4g3v0336590, Lj2g3v0205840, Lj0g3v0050619, Lj3g3v2691750, Lj2g3v1068930, Lj0g3v0221169, Lj1g3v0411480, Lj0g3v0071089, Lj0g3v0217489, Lj3g3v0211950, Lj1g3v2908510, Lj0g3v0267039, Lj6g3v1693590, Lj0g3v0336069, Lj4g3v2605860, Lj5g3v0878250, Lj0g3v0173769, Lj0g3v0305509, Lj2g3v3224250,
Lj3g3v3752320, Lj2g3v1022270, Lj2g3v1242300, Lj6g3v0014530, Lj6g3v0727910, Lj4g3v1273770, Lj0g3v0275199, Lj3g3v2661230, Lj5g3v0659900, Lj0g3v0251069, Lj0g3v0057639, Lj0g3v0069649, Lj0g3v0096549, Lj3g3v1238850, Lj0g3v0083439, Lj1g3v2195310, Lj5g3v0746950, Lj2g3v2338450, Lj0g3v0152279, Lj2g3v1984820, Lj1g3v4918540, Lj1g3v2938560, Lj0g3v0040679, Lj1g3v4916320, Lj2g3v2413480,
Lj1g3v0414620, Lj6g3v0727880, Lj1g3v5060680, Lj1g3v1548820, Lj2g3v0981460, Lj0g3v0279309, Lj0g3v0131259, Ljchlorog3v0011520, Lj0g3v0000379, Lj3g3v1340280, Lj0g3v0335299, Lj2g3v0740630, Lj0g3v0321809, Lj2g3v3224240, Lj0g3v0308819, Lj5g3v2302520, Lj4g3v1599240, Lj6g3v0000090, Lj0g3v0058559, Lj0g3v0307829, Lj0g3v0057409, Lj3g3v2172640, Lj2g3v1915590, Lj3g3v0965630, Lj0g3v0174589,
Lj1g3v1785680, Lj3g3v2247170, Lj1g3v3477180, Lj2g3v0878960, Lj0g3v0315249, Lj0g3v0040799, Lj2g3v2573370, Lj0g3v0041079, Lj0g3v0083719, Lj0g3v0039679, Lj6g3v2258890, Lj4g3v0166430, Lj6g3v0728950, Lj4g3v2140270, Lj2g3v2915100, Lj0g3v0172879, Lj1g3v3386950, Lj3g3v0429660, Lj2g3v1022490, Lj0g3v0325629, Lj2g3v0981470, Lj1g3v0411370, Lj4g3v2400980, Lj4g3v1440800, Lj1g3v4955150,
Lj6g3v1887980, Lj0g3v0163399, Lj1g3v2001880, Lj3g3v0382760, Lj3g3v2027320, Lj4g3v2730340, Lj0g3v0225559, Lj0g3v0111229, Lj4g3v0338160, Lj0g3v0190979, Lj0g3v0313119, Lj0g3v0329459, Lj3g3v2906190, Lj4g3v1334910, Lj3g3v0307990, Lj1g3v3975060, Lj2g3v1729010, Lj0g3v0231449, Lj1g3v0593730, Lj5g3v0290710, Lj0g3v0284879, Lj0g3v0003499, Lj3g3v1955710, Lj0g3v0163839, Lj2g3v1633190,
Lj0g3v0176849, Lj0g3v0002939, Lj0g3v0015189, Lj0g3v0203459, Lj5g3v0035380, Lj0g3v0186209, Lj5g3v1174600, Lj0g3v0342359, Lj1g3v2822810, Lj3g3v0797560, Lj0g3v0003059, Lj0g3v0179989, Ljchlorog3v0011500, Lj5g3v1174290, Lj5g3v2169550, Lj2g3v0415220, Lj6g3v0859000, Lj0g3v0075439, Lj3g3v2908360, Lj5g3v0875630, Lj4g3v1331580, Lj2g3v3339330, Lj0g3v0083799, Lj0g3v0054639, Lj2g3v1984640,
Lj0g3v0101539, Lj0g3v0240189, Lj0g3v0061279, Lj2g3v0808880, Lj0g3v0151759, Lj0g3v0350699, Lj3g3v0662800, Lj3g3v3486850, Lj3g3v3752140, Lj3g3v2987120, Lj3g3v0755100, Lj0g3v0124859, Lj0g3v0351589, Lj0g3v0050469, Lj0g3v0229169, Lj2g3v0633870, Lj3g3v3753340, Lj5g3v1955790, Lj5g3v2166240, Lj1g3v3182370, Lj2g3v1068940, Lj2g3v2001770, Lj3g3v2038590, Lj4g3v0254390, Lj0g3v0060639,
Lj1g3v2298630, Lj5g3v2113500, Lj2g3v2426070, Lj2g3v1034420, Lj2g3v2624090, Lj0g3v0301759, Lj0g3v0217509, Lj0g3v0299739, Lj2g3v1561950, Lj0g3v0343869, Lj6g3v1629930, Lj2g3v1985260, Lj0g3v0015199, Lj1g3v1525880, Lj2g3v1467990, Lj1g3v2093220, Lj3g3v1684640, Lj1g3v4012610, Lj5g3v0817650, Lj0g3v0329149, Lj0g3v0050309, Lj6g3v0803350, Lj1g3v0913240, Lj1g3v0592070, Lj0g3v0039819,
Lj3g3v0428600, Lj2g3v2001610, Lj0g3v0079429, Lj0g3v0241179, Lj0g3v0060729, Lj1g3v4528730, Lj0g3v0092259, Lj0g3v0141059, Lj2g3v0027980, Lj1g3v4955460, Lj3g3v0128220, Lj2g3v0782680, Lj5g3v1131900, Lj0g3v0037289, Lj6g3v2218740, Lj2g3v1648070, Lj3g3v2340910, Lj5g3v1697500, Lj6g3v2006450, Lj0g3v0058949, Lj0g3v0295439, Lj3g3v3363580, Lj0g3v0286609, Lj0g3v0210529, Lj1g3v5062750,
Lj0g3v0162109, Lj1g3v3008820, Lj1g3v4715180, Lj5g3v1131910, Lj2g3v0473860, Lj2g3v1550570, Lj1g3v4999550, Lj1g3v1785880, Lj0g3v0326359, Lj1g3v2124890, Lj3g3v2414270, Lj1g3v0526680, Lj0g3v0079239, Lj1g3v2124880, Lj0g3v0251289, Lj0g3v0331019, Lj0g3v0033479, Lj1g3v1442550, Lj0g3v0265099, Lj0g3v0221949, Lj1g3v3932480, Lj0g3v0151749, Lj0g3v0084739, Lj0g3v0325039, Lj5g3v2302650,
Lj4g3v2252440, Lj1g3v1316890, Lj0g3v0281109, Lj5g3v1275070, Lj0g3v0302149, Lj0g3v0344859, Lj6g3v0072110, Lj0g3v0323179, Lj1g3v2611580, Lj0g3v0227459, Lj2g3v1068850, Lj5g3v1793650, Lj0g3v0312009, Lj5g3v1699040, Lj0g3v0151189, Lj1g3v0592090, Lj0g3v0240269, Lj4g3v0483960, Lj1g3v5033380, Lj5g3v0975620, Lj0g3v0185419, Lj3g3v1475800, Lj6g3v0184480, Lj0g3v0006369, Lj0g3v0017789,
Lj5g3v2302540, Lj0g3v0098559, Lj0g3v0083789, Lj0g3v0179469, Lj2g3v0040560, Lj5g3v1015230, Lj4g3v1843650, Lj6g3v2274580, Lj6g3v2019760, Lj0g3v0124639, Lj3g3v0821400, Lj5g3v2044980, Lj4g3v0496750, Lj5g3v0085080, Lj5g3v0615370, Lj0g3v0040559, Lj1g3v4920000, Lj0g3v0009749, Lj5g3v2302530, Lj0g3v0278599, Lj4g3v1539410, Lj5g3v1177030, Lj1g3v2093230, Lj3g3v3776590, Lj0g3v0319159,
Lj1g3v4919990, Lj0g3v0236009, Lj2g3v0358630, Lj0g3v0048109, Lj2g3v2647230, Lj0g3v0349639, Lj0g3v0200489, Ljchlorog3v0000980, Lj0g3v0082609, Lj5g3v1955670, Lj3g3v2905160, Lj1g3v0318840, Lj2g3v2760040, Lj0g3v0211839, Lj4g3v2742700, Lj3g3v0139450, Lj5g3v1769400, Lj0g3v0167209, Lj2g3v0609600, Lj0g3v0146769, Lj0g3v0070239, Lj0g3v0180139, Lj3g3v0370430, Lj0g3v0201129, Lj0g3v0302399,
Lj6g3v1915750, Lj5g3v2179950, Lj2g3v1012830, Lj5g3v0035490, Lj0g3v0267189, Lj3g3v2515230, Lj0g3v0092349, Lj1g3v1788280, Lj0g3v0244989, Lj6g3v1898160, Lj5g3v0526540, Lj1g3v1786110, Lj2g3v0636500, Lj3g3v1642010, Lj0g3v0010709, Lj4g3v1881830, Lj1g3v0330940, Lj1g3v1206710, Lj4g3v3114540, Lj1g3v0411410, Lj0g3v0279419, Lj1g3v3441220, Lj1g3v0579500, Lj0g3v0027049, Lj2g3v0632010,
Lj4g3v1319010, Lj2g3v2365880, Lj2g3v1012780, Lj3g3v1642020, Lj0g3v0072809, Lj4g3v1881970, Lj0g3v0004399, Lj5g3v1793540, Lj0g3v0035779, Lj3g3v0461080, Lj0g3v0331549, Lj4g3v1331560, Lj0g3v0038989, Lj3g3v1993910, Lj1g3v0265410, Lj6g3v1915740, Lj6g3v2207010, Lj0g3v0336729, Lj2g3v2925120, Lj1g3v2611670, Lj0g3v0328859, Lj4g3v2528110, Lj0g3v0092809, Lj5g3v1117260, Lj3g3v0424030,
Lj1g3v0984310, Lj0g3v0231459, Lj3g3v2576080, Lj5g3v2302620, Lj3g3v2286530, Lj1g3v1091130, Lj6g3v1887870, Lj1g3v1637530, Lj3g3v2286520, Lj6g3v2218760, Lj1g3v2535010, Lj0g3v0063149, Lj4g3v0483830, Lj3g3v0755210, Lj2g3v0075260, Lj6g3v0217000, Lj0g3v0320159, Lj3g3v1665640, Lj1g3v4901100, Lj2g3v3071920, Lj0g3v0150559, Lj1g3v0569170, Lj0g3v0157259, Lj1g3v1207870, Lj6g3v0364850,
Lj1g3v4447000, Lj2g3v0561290, Lj4g3v0585750, Lj0g3v0067379, Lj3g3v1238860, Lj1g3v4915280, Lj0g3v0333489, Lj0g3v0048939, Lj4g3v2215150, Lj1g3v4752890, Lj0g3v0198559, Lj2g3v2532280, Lj0g3v0048879, Lj0g3v0082919, Lj5g3v1955590, Lj0g3v0071519, Lj0g3v0249309, Lj0g3v0176419, Lj1g3v1289040, Lj4g3v2139650, Lj0g3v0306019, Lj5g3v1415300, Lj1g3v4435510, Lj0g3v0163409, Lj0g3v0200959,
Lj0g3v0139549, Lj0g3v0061429, Lj0g3v0238509, Lj0g3v0001759, Lj0g3v0174049, Lj0g3v0329519, Lj4g3v2575010, Lj4g3v0877640, Lj0g3v0187649, Lj0g3v0047669, Lj0g3v0325069, Lj0g3v0143379, Lj0g3v0026869, Lj6g3v0928970, Lj3g3v0680280, Lj0g3v0094079, Lj6g3v1675410, Lj3g3v1340380, Lj6g3v2218750, Lj1g3v3462900, Lj1g3v3833770, Lj5g3v2029580, Lj0g3v0301799, Lj0g3v0122019, Lj3g3v3082290,
Lj3g3v2926260, Lj3g3v1982310, Lj3g3v2908510, Lj2g3v1982940, Lj2g3v2124890, Lj1g3v2983440, Lj0g3v0316889, Lj4g3v1140690, Lj4g3v0620180, Lj1g3v5010650, Lj0g3v0183739, Lj0g3v0329499, Lj1g3v0415330, Lj0g3v0238339, Lj0g3v0208719, Lj3g3v2442100, Lj0g3v0172889, Lj5g3v0615360, Lj1g3v3330620, Lj0g3v0067949, Lj0g3v0074219, Lj5g3v0615480, Lj6g3v0521560, Lj0g3v0298839, Lj1g3v2535000,
Lj0g3v0308289, Lj0g3v0036869, Lj0g3v0037209, Lj1g3v3541590, Lj5g3v1696940, Lj5g3v0962740, Lj2g3v1468600, Lj0g3v0102749, Lj4g3v2265120, Lj0g3v0152289, Lj0g3v0250139, Lj0g3v0109799, Lj2g3v1277530, Lj2g3v1979690, Lj0g3v0124849, Lj1g3v3557000, Lj2g3v3337190, Lj0g3v0062149, Lj1g3v0411390, Lj1g3v2035190, Lj0g3v0027039, Lj0g3v0167749, Lj2g3v0091180, Lj1g3v0606380, Lj4g3v1288490,
Lj0g3v0189249, Lj5g3v0310240, Lj0g3v0266449, Lj0g3v0189559, Lj5g3v2302680, Lj2g3v0040570, Lj6g3v0574870, Lj5g3v1955660, Lj3g3v0139440, Lj0g3v0310919, Lj4g3v1188680, Lj2g3v3058560, Lj5g3v1816260, Lj3g3v2666480, Lj0g3v0311649, Lj0g3v0061489, Lj2g3v0635220, Lj0g3v0141409, Lj1g3v0130050, Lj2g3v1069200, Lj1g3v0128890, Lj0g3v0020069, Lj0g3v0246849, Lj3g3v2691760, Lj4g3v0816830,
Lj2g3v1509530, Lj0g3v0159449, Lj4g3v2666360, Lj0g3v0281289, Lj4g3v2628760, Lj0g3v0083579, Lj5g3v2302790, Lj0g3v0299059, Lj0g3v0039769, Lj2g3v2124620, Lj3g3v3056830, Lj0g3v0253929, Lj5g3v1598560, Lj5g3v2302600, Lj6g3v1898190, Lj1g3v4515560, Lj6g3v1898170, Lj3g3v0429510, Lj1g3v4764230, Lj0g3v0338769, Lj5g3v1955840, Lj2g3v0621600, Lj3g3v3527370, Lj5g3v1949760, Lj2g3v1984650,
Lj2g3v2002110, Lj0g3v0277139, Lj0g3v0283329, Lj0g3v0037069, Lj4g3v0654400, Lj1g3v4435500, Lj0g3v0306189, Lj6g3v1421120, Lj2g3v1968200, Lj0g3v0124799, Lj4g3v1893190, Lj0g3v0047659, Lj0g3v0116309, Lj2g3v1925710, Lj2g3v0621190, Lj1g3v1788260, Lj1g3v1527410, Lj3g3v3033170, Lj0g3v0014229, Lj4g3v1972100, Lj2g3v1659660, Lj0g3v0363709, Lj1g3v4729180, Lj5g3v1003400, Lj0g3v0158859,
Lj0g3v0097639, Lj0g3v0325079, Lj0g3v0351219, Lj4g3v1560470, Lj1g3v5020970, Lj1g3v1387020.2, Lj0g3v0242549, Ljchlorog3v0011510, Lj6g3v0815690, Lj3g3v2484130, Lj4g3v0120030, Lj0g3v0226279, Lj1g3v0414850, Lj5g3v2302510, Lj0g3v0185179, Lj1g3v2536130, Lj4g3v1154260, Lj1g3v4202410, Lj0g3v0081959, Lj5g3v1003410, Lj0g3v0302409, Lj0g3v0086829, Lj5g3v0529000, Lj2g3v1012810, Lj3g3v2908390,
Lj6g3v2274780, Lj5g3v0670340, Lj0g3v0134039, Lj3g3v2480950, Lj2g3v3133950, Lj0g3v0310349, Lj1g3v4407610, Lj0g3v0340349, Lj1g3v3477190, Lj0g3v0242799, Lj0g3v0327529, Lj0g3v0179829, Lj3g3v0938070, Lj5g3v0196920, Lj6g3v1513750, Lj3g3v0477990, Lj1g3v3381160, Lj2g3v1155240, Lj5g3v1176760, Lj0g3v0179979, Lj1g3v4729140, Lj1g3v2392250, Lj0g3v0201749, Lj0g3v0195279, Lj0g3v0197349,
Lj0g3v0157299, Lj4g3v1332700, Lj1g3v0409010, Lj0g3v0011269, Lj4g3v0472860, Lj1g3v4515930, Lj6g3v2006240, Lj1g3v0244400, Lj0g3v0340339, Lj0g3v0331009, Lj1g3v0827060, Lj1g3v1788250, Lj0g3v0129589, Lj5g3v2292630, Lj0g3v0325969, Lj0g3v0231079, Lj6g3v1175120, Lj0g3v0170119, Lj0g3v0192629, Lj5g3v1875180, Lj3g3v0428650, Lj6g3v1160790, Lj5g3v2258500, Lj6g3v1302980, Lj0g3v0227629,
Lj1g3v4288760, Lj0g3v0225359, Lj4g3v3114820, Lj3g3v3725500, Lj0g3v0079029, Lj1g3v0263080, Lj0g3v0009769, Lj5g3v0465990, Lj3g3v1906560, Lj0g3v0316189, Lj6g3v2017630, Lj0g3v0180499, Lj0g3v0317469

Targets with a motif in a conserved element (1532):
Lj0g3v0194799 Lj0g3v0305099 Lj0g3v0325139 Lj0g3v0345799 Lj0g3v0326959 Lj0g3v0240209 Lj0g3v0326559 Lj0g3v0102499 Lj1g3v2581040 Lj2g3v0661380 Lj0g3v0078509 Lj0g3v0322009 Lj0g3v0323749 Lj2g3v2124910 Lj0g3v0317239 Lj0g3v0259949 Lj5g3v0089480 Ljchlorog3v0015050 Lj4g3v0985710 Lj0g3v0293939 Lj0g3v0290689 Lj0g3v0313009 Lj0g3v0058379 Lj0g3v0164209 Lj0g3v0362249
Lj0g3v0338959 Lj0g3v0302189 Lj0g3v0335079 Lj0g3v0118199 Lj2g3v0345020 Lj0g3v0085059 Lj0g3v0355739 Lj0g3v0318879 Lj5g3v0296180 Lj0g3v0357799 Lj0g3v0352789 Lj0g3v0337379 Lj4g3v3014660 Lj0g3v0332769 Lj4g3v0588830 Lj0g3v0364129 Lj0g3v0358009 Lj1g3v4407580 Lj5g3v0254350 Lj0g3v0326489 Lj0g3v0140389 Lj0g3v0240039 Lj0g3v0114249 Lj4g3v0484170 Lj0g3v0180569
Lj1g3v2975980 Lj1g3v0395830 Lj1g3v2952250 Lj0g3v0114999 Lj0g3v0309269 Lj1g3v1788410 Lj0g3v0313049 Lj2g3v0743190 Lj3g3v1631570 Lj0g3v0297629 Lj1g3v0261900 Lj0g3v0345619 Lj4g3v0484200 Lj0g3v0328429 Lj0g3v0189679 Lj1g3v1638670 Lj0g3v0337519 Lj0g3v0342059 Lj0g3v0339859 Lj6g3v1138480 Lj0g3v0313099 Lj0g3v0356719 Lj5g3v1498060 Lj0g3v0189399 Lj0g3v0301189
Lj3g3v0821240 Lj0g3v0326759 Lj0g3v0318059 Lj0g3v0329139 Lj1g3v1377680 Lj1g3v0913110 Lj0g3v0052609 Lj0g3v0303439 Lj0g3v0360019 Lj1g3v1527420 Lj0g3v0345419 Lj0g3v0322359 Lj0g3v0309479 Lj2g3v1988760 Lj1g3v3404500 Lj0g3v0290729 Lj0g3v0219909 Lj0g3v0260529 Lj1g3v0318800 Lj6g3v1693300 Lj0g3v0329199 Lj3g3v2173750 Lj1g3v2809310 Lj3g3v2851180 Lj0g3v0100939
Lj5g3v0614610 Lj6g3v1088810 Lj1g3v4819910 Lj0g3v0352859 Lj0g3v0325019 Lj0g3v0136449 Lj3g3v1382550 Lj5g3v2179820 Lj0g3v0055379 Lj0g3v0356079 Lj0g3v0348539 Lj2g3v2537560 Lj0g3v0322179 Lj0g3v0307629 Lj0g3v0340429 Lj2g3v1242390 Lj0g3v0042719 Lj0g3v0177449 Lj0g3v0319429 Lj3g3v0718720 Lj0g3v0190289 Lj0g3v0308949 Lj5g3v0942000 Lj2g3v1106450 Lj1g3v2141050
Lj2g3v0677960 Lj2g3v0534710 Lj0g3v0325619 Lj4g3v2094910 Lj0g3v0079329 Lj5g3v2027130 Lj0g3v0306429 Lj6g3v1089060 Lj0g3v0351139 Lj1g3v3892330 Lj0g3v0357029 Lj0g3v0358239 Lj0g3v0268089.2 Lj5g3v2288970 Lj2g3v2002700 Lj0g3v0318599 Lj5g3v0528870 Lj0g3v0236259 Lj2g3v0690100 Ljmitog3v0000300 Lj2g3v3314550 Lj6g3v1691200 Lj6g3v1088790 Lj0g3v0347569 Lj0g3v0308239
Lj1g3v4998460 Lj0g3v0291279 Lj0g3v0004569 Lj5g3v0309120 Lj4g3v1330230 Lj0g3v0240869 Lj1g3v2811580 Lj0g3v0343629 Lj0g3v0335189 Lj0g3v0337039 Lj0g3v0330699 Lj5g3v2245950 Lj0g3v0353019 Lj0g3v0338099 Lj0g3v0141289 Lj3g3v3639640 Lj2g3v1199900 Lj0g3v0364229 Lj0g3v0359759 Lj0g3v0078879 Lj2g3v0146670 Lj0g3v0351539 Lj0g3v0291899 Lj6g3v0925890 Lj6g3v0753160
Lj0g3v0329209 Lj0g3v0230249 Lj2g3v2904560 Lj0g3v0294259 Lj0g3v0304769 Lj0g3v0305889 Lj5g3v1872980 Lj6g3v1693330 Lj0g3v0346369 Lj0g3v0328679 Lj2g3v3034070 Lj2g3v0345000 Lj3g3v0423930 Lj0g3v0312129 Lj0g3v0363499 Lj0g3v0322129 Lj1g3v3642070 Lj0g3v0291029 Lj0g3v0164159 Lj3g3v2873590 Lj0g3v0336549 Lj0g3v0327469 Lj4g3v0072250 Lj0g3v0349949 Lj0g3v0309179

Regulon: Lj0g3v0253889 targets
